MapMan bin: Cellular respiration > oxidative phosphorylation > cytochrome c > CCM cytochrome c maturation system (system I) > CcmABC complex > ATP-binding component CcmA
Species: Lotus japonicus
Database: MapMan bin assignment (MapMan store resource 543)
Identifier: 2.4.4.2.1.1
Parent bin: Cellular respiration > oxidative phosphorylation > cytochrome c > CCM cytochrome c maturation system (system I) > CcmABC complex

Genes assigned to this bin (2):
- lotjagi4g1v0286000
- lotjagi2g1v0077200_lc
